L-histidine biosynthesis in Acidomonas methanolica NBRC 104435

Class: Amino-acid biosynthesis. Proteins placed by automatic annotation (unreviewed entries).

Sub-pathway: L-histidine from 5-phospho-alpha-D-ribose 1-diphosphate
Step 1 of 9: ATP phosphoribosyltransferase (EC 2.4.2.17). Genes: hisG (Amme_038_140, A0A023D505)
  1-(5-phospho-beta-D-ribosyl)-ATP + diphosphate = 5-phospho-alpha-D-ribose 1-diphosphate + ATP [RHEA:18473]
Step 2 of 9: phosphoribosyl-ATP diphosphatase (EC 3.6.1.31). Genes: hisE (Amme_060_083, A0A023D5M2)
  1-(5-phospho-beta-D-ribosyl)-ATP + H2O = 1-(5-phospho-beta-D-ribosyl)-5'-AMP + diphosphate + H(+) [RHEA:22828]
Step 3 of 9: phosphoribosyl-AMP cyclohydrolase (EC 3.5.4.19); phosphoribosyl-ATP diphosphatase (EC 3.6.1.31). Genes: hisI (Amme_013_007, A0A023D1K9)
  1-(5-phospho-beta-D-ribosyl)-5'-AMP + H2O = 1-(5-phospho-beta-D-ribosyl)-5-[(5-phospho-beta-D-ribosylamino)methylideneamino]imidazole-4-carboxamide [RHEA:20049]
  1-(5-phospho-beta-D-ribosyl)-ATP + H2O = 1-(5-phospho-beta-D-ribosyl)-5'-AMP + diphosphate + H(+) [RHEA:22828]
Step 4 of 9: 1-(5-phosphoribosyl)-5-[(5-phosphoribosylamino)methylideneamino]imidazole-4-carboxamide isomerase (EC 5.3.1.16). Genes: hisA (Amme_060_081, A0A023D6U0)
  1-(5-phospho-beta-D-ribosyl)-5-[(5-phospho-beta-D-ribosylamino)methylideneamino]imidazole-4-carboxamide = 5-[(5-phospho-1-deoxy-D-ribulos-1-ylimino)methylamino]-1-(5-phospho-beta-D-ribosyl)imidazole-4-carboxamide [RHEA:15469]
Step 5 of 9: imidazole glycerol-phosphate synthase (EC 4.3.2.10). Genes: hisF (Amme_060_082, A0A023D6K5)
  5-[(5-phospho-1-deoxy-D-ribulos-1-ylimino)methylamino]-1-(5-phospho-beta-D-ribosyl)imidazole-4-carboxamide + L-glutamine = D-erythro-1-(imidazol-4-yl)glycerol 3-phosphate + 5-amino-1-(5-phospho-beta-D-ribosyl)imidazole-4-carboxamide + L-glutamate + H(+) [RHEA:24793]
Step 5 of 9: imidazole glycerol-phosphate synthase (EC 4.3.2.10); glutaminase (EC 3.5.1.2). Genes: hisH (Amme_060_079, A0A023D5M0)
  5-[(5-phospho-1-deoxy-D-ribulos-1-ylimino)methylamino]-1-(5-phospho-beta-D-ribosyl)imidazole-4-carboxamide + L-glutamine = D-erythro-1-(imidazol-4-yl)glycerol 3-phosphate + 5-amino-1-(5-phospho-beta-D-ribosyl)imidazole-4-carboxamide + L-glutamate + H(+) [RHEA:24793]
  L-glutamine + H2O = L-glutamate + NH4(+) [RHEA:15889]
Step 6 of 9: imidazoleglycerol-phosphate dehydratase (EC 4.2.1.19). Genes: hisB (Amme_060_078, A0A023D5L7)
  D-erythro-1-(imidazol-4-yl)glycerol 3-phosphate = 3-(imidazol-4-yl)-2-oxopropyl phosphate + H2O [RHEA:11040]
Step 7 of 9: histidinol-phosphate transaminase (EC 2.6.1.9). Genes: hisC (Amme_005_133, A0A023D1W4)
  L-histidinol phosphate + 2-oxoglutarate = 3-(imidazol-4-yl)-2-oxopropyl phosphate + L-glutamate [RHEA:23744]
Step 9 of 9: histidinol dehydrogenase (EC 1.1.1.23). Genes: hisD (Amme_038_141, A0A023D433)
  L-histidinol + 2 NAD(+) + H2O = L-histidine + 2 NADH + 3 H(+) [RHEA:20641]

Not placed at a step:
Other members. Genes: hisZ (Amme_072_016, A0A023D670)
